Fatty acid biosynthesis in Antarcticimicrobium sediminis

Class: Lipid metabolism. Proteins placed by automatic annotation (unreviewed entries).

Member: enoyl-[acyl-carrier-protein] reductase (NADH) (EC 1.3.1.9). Genes: E1B25_08845 (A0A4R5EVT3), fabI (E1B25_00335, A0A4R5F017)
  a 2,3-saturated acyl-[ACP] + NAD(+) = a (2E)-enoyl-[ACP] + NADH + H(+) [RHEA:10240]
Member: beta-ketoacyl-[acyl-carrier-protein] synthase III (EC 2.3.1.180). Genes: fabH (E1B25_05490, A0A4R5EZ70)
  malonyl-[ACP] + acetyl-CoA + H(+) = 3-oxobutanoyl-[ACP] + CO2 + CoA [RHEA:12080]
Member: 3-hydroxyacyl-[acyl-carrier-protein] dehydratase (EC 4.2.1.59). Genes: fabA (E1B25_08855, A0A4R5EW12)
  a (3R)-hydroxyacyl-[ACP] = a (2E)-enoyl-[ACP] + H2O [RHEA:13097]
Member: 3-oxoacyl-[acyl-carrier-protein] reductase (EC 1.1.1.100). Genes: fabG (E1B25_04990, A0A4R5EYW0)
  a (3R)-hydroxyacyl-[ACP] + NADP(+) = a 3-oxoacyl-[ACP] + NADPH + H(+) [RHEA:17397]
Member: beta-ketoacyl-[acyl-carrier-protein] synthase I (EC 2.3.1.41); beta-ketoacyl-[acyl-carrier-protein] synthase II (EC 2.3.1.179). Genes: fabF (E1B25_05000, A0A4R5EZK5)
  a fatty acyl-[ACP] + malonyl-[ACP] + H(+) = a 3-oxoacyl-[ACP] + holo-[ACP] + CO2 [RHEA:22836]
  (9Z)-hexadecenoyl-[ACP] + malonyl-[ACP] + H(+) = 3-oxo-(11Z)-octadecenoyl-[ACP] + holo-[ACP] + CO2 [RHEA:55040]
Other members. Genes: accB (E1B25_11395, A0A4R5ETG6), E1B25_03940 (A0A4R5EYM1), acpP (E1B25_04995, A0A4R5EYY3)
